Sulfur metabolism in Chlorella variabilis
Subsystem of Chlorella_variabilis_iAJ526 (ankueken/Upstream_Algorithm), a genome-scale metabolic model of Chlorella variabilis. It holds 4 reactions.

- 3 phosphoadenylylsulfate + H2O -> APS + Phosphate in the cytosol. 3_Phospho_5_adenylyl sulfate 3_phosphohydrolase (EC 3.1.3.7), no gene assigned.
- Sulfite + O2 + H2O -> Sulfate + H2O2 + H+ in the cytosol. sulfite oxidase (EC 1.8.3.1), no gene assigned.
- Sulfite + O2 + H2O -> Sulfate + H2O2 + H+ in the mitochondria. sulfite oxidase mitochondria (EC 1.8.3.1), no gene assigned.
- Sulfite + Sulfur <-> H2S2O3 + H+ in the extra-organism. Thiosulfate formation spontaneous, no gene assigned.